Pathway: Flagellar assembly - Moraxella nonliquefaciens
KEGG pathway mnn02040
Organism: Moraxella nonliquefaciens (Prokaryotes > Bacteria > other Gammaproteobacteria > Moraxella)
Genes are placed on KEGG's reference pathway by orthology. The organism may not use every step.
Only part of this genome's gene assignments is listed here.
Class: Cellular Processes > Cell motility

## Genes
rpoD (I6G26_07855): RNA polymerase primary sigma factor [K03086]
rpoN (I6G26_08455): RNA polymerase sigma-54 factor [K03092]
